One subsystem of EMBL GEMs Ferrimonas kyonanensis DSM 18153, a genome-scale metabolic model of Ferrimonas kyonanensis DSM 18153: 10 reactions and 15 genes.
The model file names no subsystems; reactions are grouped by the subsystem or pathway that their identifiers have in BiGG, VMH, KEGG or MetaCyc, so a group may be only a fragment of its pathway.

1. Fumarase, EC 4.2.1.2
   Fumarate + H2O <=> L-Malate  (cytosol)
   Genes: WP_028113023.1 or WP_028113504.1

2. Malate dehydrogenase, EC 1.1.1.37
   L-Malate + NAD+ <=> H+ + NADH + Oxaloacetate  (cytosol)
   Genes: WP_028112842.1

3. Citrate synthase, EC 2.3.3.3
   Acetyl-CoA + H2O + Oxaloacetate => Citrate + CoA + H+  (cytosol)
   Genes: WP_028112303.1

4. Aconitase, EC 4.2.1.3
   Citrate <=> Isocitrate  (cytosol)
   Genes: WP_028111543.1

5. Aconitase (half-reaction B, Isocitrate hydro-lyase), EC 4.2.1.3
   Cis-Aconitate + H2O <=> Isocitrate  (cytosol)
   Genes: WP_028111543.1

6. Isocitrate dehydrogenase (NADP), EC 1.1.1.42
   Isocitrate + NADP+ <=> 2-Oxoglutarate + CO2 + NADPH  (cytosol)
   Genes: WP_028113561.1

7. 2-Oxogluterate dehydrogenase, EC 2.3.1.61
   2-Oxoglutarate + CoA + NAD+ => CO2 + NADH + Succinyl-CoA  (cytosol)
   Genes: WP_028111538.1 and WP_028112308.1 and WP_028112309.1

8. Succinyl-CoA synthetase (ADP-forming), EC 6.2.1.5
   ATP + CoA + Succinate <=> ADP + Phosphate + Succinyl-CoA  (cytosol)
   Genes: WP_028112310.1 and WP_028112311.1

9. Aconitase (half-reaction A, Citrate hydro-lyase), EC 4.2.1.3
   Citrate <=> Cis-Aconitate + H2O  (cytosol)
   Genes: WP_028111543.1

10. Succinate dehydrogenase, EC 1.3.5.1
   FADH2 + Fumarate => FAD + Succinate  (cytosol)
   Genes: WP_028112304.1 and WP_028112305.1 and WP_028112306.1 and WP_028112307.1

Genes: WP_028111543.1, WP_028111538.1, WP_028112308.1, WP_028112309.1, WP_028112303.1, WP_028113023.1, WP_028113504.1, WP_028113561.1, WP_028112842.1, WP_028112304.1, WP_028112305.1, WP_028112306.1, WP_028112307.1, WP_028112310.1, WP_028112311.1

Subsystem: Citric Acid Cycle